# Cytoskeleton organisation > microtubular network > microtubule dynamics > microtubule (MT) plus-end-tracking > MT plus-end-tracking protein (GPT)

Organism: Petunia axillaris
Source: MapMan bin assignment (PLAZA 5.0)

Genes assigned to this bin (1):
- Peaxi162Scf00005g04612

Identifier: 20.1.5.1.2
Parent bin: Cytoskeleton organisation > microtubular network > microtubule dynamics > microtubule (MT) plus-end-tracking
